Phospholipid metabolism in Marinobacter zhejiangensis

Class: Lipid metabolism. Proteins placed by automatic annotation (unreviewed entries).

Member: acyl phosphate:glycerol-3-phosphate acyltransferase (EC 2.3.1.275). Genes: plsY (SAMN04487963_1096, A0A1I4MI84)
  an acyl phosphate + sn-glycerol 3-phosphate = a 1-acyl-sn-glycero-3-phosphate + phosphate [RHEA:34075]
Member: phosphate acyltransferase (EC 2.3.1.274). Genes: plsX (SAMN04487963_1653, A0A1I4NW17)
  a fatty acyl-[ACP] + phosphate = an acyl phosphate + holo-[ACP] [RHEA:42292]
